Glutathione biosynthesis in Pollutimonas thiosulfatoxidans

Class: Sulfur metabolism. Proteins placed by automatic annotation (unreviewed entries).

Sub-pathway: glutathione from L-cysteine and L-glutamate
Step 1 of 2: glutamate--cysteine ligase (EC 6.3.2.2). Genes: gshA (CKA81_11225, A0A410GDI2)
  L-cysteine + L-glutamate + ATP = gamma-L-glutamyl-L-cysteine + ADP + phosphate + H(+) [RHEA:13285]
Step 2 of 2: glutathione synthase (EC 6.3.2.3). Genes: gshB (CKA81_05135, A0A410GAJ9)
  gamma-L-glutamyl-L-cysteine + glycine + ATP = glutathione + ADP + phosphate + H(+) [RHEA:13557]
